Gut microbiome atlas model msp_0281: Glycine, serine and threonine metabolism
Organism: Catenibacterium sp. CAG:290 (metagenomic species pangenome msp_0281)
22 reactions.
The model file names no subsystems; reactions are grouped by the subsystem or pathway that their identifiers have in BiGG, VMH, KEGG or MetaCyc, so a group may be only a fragment of its pathway.

- CoA + L-2-Amino-acetoacetate => Acetyl-CoA + Glycine in the cytosol. Succinyl-CoA:glycine C-succinyl-transferase(decarboxylating) (EC 2.3.1.29, 2.3.1.37), no gene assigned.
- Glycine + Acetaldehyde => L-Threonine in the cytosol. L-Threonine acetaldehyde-lyase (EC 4.1.2.5), no gene assigned.
- L-Threonine => NH3 + 2-Oxobutyrate in the cytosol. L-threonine ammonia-lyase (EC 4.3.1.19), no gene assigned.
- H2O + Cystathionine <=> NH3 + L-Cysteine + 2-Oxobutyrate in the cytosol. L-Cystathionine Lysteine-lyase (deaminating) (EC 4.4.1.1), no gene assigned.
- H2O + Glycine + 5-10-Methylenetetrahydrofolate <=> L-Serine + Tetrahydrofolate in the cytosol. 5,10-Methylenetetrahydrofolate:glycine hydroxymethyltransferase (EC 2.1.2.1), no gene assigned.
- L-Serine => NH3 + Pyruvate in the cytosol. L-serine ammonia-lyase (EC 4.2.1.13, 4.3.1.15, 4.3.1.17, 4.3.1.19), no gene assigned.
- L-Serine + Indoleglycerol phosphate => H2O + L-Tryptophan + Glyceraldehyde3-phosphate in the cytosol. L-Serine hydro-lyase (adding indoleglycerol-phosphate) (EC 4.2.1.20), no gene assigned.
- L-Serine + CDP-diacylglycerol => CMP + H+ + ps_BS in the cytosol. CDPdiacylglycerol:L-serine 3-O-phosphatidyltransferase (EC 2.7.8.8), no gene assigned.
- Tetrahydrofolate + S-Aminomethyldihydrolipoylprotein <=> NH3 + 5-10-Methylenetetrahydrofolate + Dihydrolipolprotein in the cytosol. S-aminomethyldihydrolipoylprotein:(6S)-tetrahydrofolate (EC 2.1.2.10), no gene assigned.
- NAD + Dihydrolipolprotein <=> NADH + H+ + Lipoylprotein in the cytosol. dihydrolipoylprotein:NAD+ oxidoreductase (EC 1.8.1.4), no gene assigned.
- Glycine + H+ + Lipoylprotein => CO2 + S-Aminomethyldihydrolipoylprotein in the cytosol. glycine:lipoylprotein oxidoreductase (decarboxylating and (EC 1.4.4.2), no gene assigned.
- ATP + L-Aspartate + H+ <=> ADP + 4-Phospho-L-aspartate in the cytosol. ATP:L-aspartate 4-phosphotransferase (EC 2.7.2.4), no gene assigned.
- NADP + Phosphate + L-Aspartate4-semialdehyde <=> NADPH + 4-Phospho-L-aspartate in the cytosol. L-Aspartate-4-semialdehyde:NADP+ oxidoreductase (phosphorylating) (EC 1.2.1.11), no gene assigned.
- H2O + O2 + Sarcosine => H2O2 + Glycine + Formaldehyde in the cytosol. Sarcosine:oxygen oxidoreductase (demethylating) (EC 1.5.3.1), no gene assigned.
- NADH + H+ + Hydroxypyruvate => NAD + Glycerate in the cytosol. D-Glycerate:NADP+ 2-oxidoreductase (EC 1.1.1.26, 1.1.1.29, 1.1.1.81), no gene assigned.
- NADPH + H+ + Hydroxypyruvate => NADP + Glycerate in the cytosol. D-Glycerate:NADP+ 2-oxidoreductase (EC 1.1.1.79, 1.1.1.81), no gene assigned.
- NADH + H+ + L-2-Amino-acetoacetate => NAD + L-Threonine in the cytosol. L-Threonine:NAD+ oxidoreductase (EC 1.1.1.103), no gene assigned.
- ATP + L-Homoserine => ADP + O-Phospho-L-homoserine in the cytosol. ATP:L-homoserine O-phosphotransferase (EC 2.7.1.39), no gene assigned.
- H2O + O-Phospho-L-homoserine => Phosphate + H+ + L-Threonine in the cytosol. O-Phospho-L-homoserine phospho-lyase (adding water) (EC 4.2.3.1, 4.2.99.2), no gene assigned.
- 2-Oxoglutarate + phosphoserine <=> L-Glutamate + 3-Phosphonooxypyruvate in the cytosol. 3-Phosphoserine:2-oxoglutarate aminotransferase (EC 2.6.1.52), no gene assigned.
- NADH + H+ + 3-Phosphonooxypyruvate => NAD + 3-Phosphoglycerate in the cytosol. 3-Phospho-D-glycerate:NAD+ 2-oxidoreductase (EC 1.1.1.95), no gene assigned.
- L-Allothreonine => Glycine + Acetaldehyde in the cytosol. L-Allothreonine acetaldehyde-lyase (EC 4.1.2.5), no gene assigned.